Organism: Paenibacillus oralis. Proteins placed by automatic annotation (unreviewed entries).

Sub-pathway: L-glutamate 5-semialdehyde from L-glutamate
Step 1 of 2: glutamate 5-kinase (EC 2.7.2.11). Genes: proB (EHV15_27635, A0A3P3U9G6)
  L-glutamate + ATP = L-glutamyl 5-phosphate + ADP [RHEA:14877]
Step 2 of 2: glutamate-5-semialdehyde dehydrogenase (EC 1.2.1.41). Genes: proA (EHV15_27640, A0A3P3U9N0)
  L-glutamate 5-semialdehyde + phosphate + NADP(+) = L-glutamyl 5-phosphate + NADPH + H(+) [RHEA:19541]

Sub-pathway: L-proline from L-glutamate 5-semialdehyde
Step 1 of 1: pyrroline-5-carboxylate reductase (EC 1.5.1.2). Genes: proC (EHV15_30390, A0A3P3U907)
  L-proline + NAD(+) = (S)-1-pyrroline-5-carboxylate + NADH + 2 H(+) [RHEA:14105]
  L-proline + NADP(+) = (S)-1-pyrroline-5-carboxylate + NADPH + 2 H(+) [RHEA:14109]
Step 1 of 1: pyrroline-5-carboxylate reductase (EC 1.5.1.2). Genes: proC (EHV15_13285, A0A3P3U1R1), proC (EHV15_27645, A0A3P3U7Q2)
  L-proline + NADP(+) = (S)-1-pyrroline-5-carboxylate + NADPH + 2 H(+) [RHEA:14109]
  L-proline + NAD(+) = (S)-1-pyrroline-5-carboxylate + NADH + 2 H(+) [RHEA:14105]

Pathway: L-proline biosynthesis (amino-acid biosynthesis) in Paenibacillus oralis.
